# MDP0000250216 targets

Organism: Malus domestica
Source: PlantRegMap
Method: promoter scan with the factor's binding motif, no further support

Genes with the motif in their promoter (1589):
MDP0000250288, MDP0000452677, MDP0000228962, MDP0000130570, MDP0000576584, MDP0000237910, MDP0000905699, MDP0000759371, MDP0000179334, MDP0000824650, MDP0000311636, MDP0000421977, MDP0000294222, MDP0000121580, MDP0000276625, MDP0000286456, MDP0000261194, MDP0000192433, MDP0000263060, MDP0000292279, MDP0000716366, MDP0000358593, MDP0000320127, MDP0000261668, MDP0000823272,
MDP0000241015, MDP0000186921, MDP0000208496, MDP0000520097, MDP0000315694, MDP0000165104, MDP0000133656, MDP0000234444, MDP0000197174, MDP0000187881, MDP0000175809, MDP0000197722, MDP0000305785, MDP0000196686, MDP0000366981, MDP0000206885, MDP0000193151, MDP0000823066, MDP0000276006, MDP0000205256, MDP0000249227, MDP0000208095, MDP0000271557, MDP0000353280, MDP0000949385,
MDP0000715138, MDP0000316819, MDP0000169135, MDP0000230268, MDP0000792725, MDP0000297641, MDP0000685992, MDP0000215846, MDP0000221795, MDP0000368715, MDP0000308262, MDP0000186016, MDP0000250258, MDP0000924863, MDP0000142485, MDP0000479020, MDP0000263388, MDP0000221249, MDP0000120606, MDP0000283317, MDP0000132788, MDP0000136037, MDP0000314244, MDP0000143207, MDP0000081043,
MDP0000169032, MDP0000321388, MDP0000833444, MDP0000906732, MDP0000171277, MDP0000944525, MDP0000806921, MDP0000150374, MDP0000245995, MDP0000319928, MDP0000151935, MDP0000270966, MDP0000121592, MDP0000798830, MDP0000241690, MDP0000358900, MDP0000798019, MDP0000410792, MDP0000938906, MDP0000566066, MDP0000196361, MDP0000225222, MDP0000932002, MDP0000228692, MDP0000607705,
MDP0000283500, MDP0000253794, MDP0000211789, MDP0000208320, MDP0000242070, MDP0000245391, MDP0000303511, MDP0000259508, MDP0000281492, MDP0000258176, MDP0000185640, MDP0000657517, MDP0000319573, MDP0000158888, MDP0000822959, MDP0000290840, MDP0000500395, MDP0000462110, MDP0000295306, MDP0000191148, MDP0000722969, MDP0000212517, MDP0000341606, MDP0000655666, MDP0000138879,
MDP0000188069, MDP0000256768, MDP0000155087, MDP0000226743, MDP0000668138, MDP0000332144, MDP0000219750, MDP0000085223, MDP0000530786, MDP0000663593, MDP0000451981, MDP0000185385, MDP0000190945, MDP0000213896, MDP0000240246, MDP0000725634, MDP0000231452, MDP0000188216, MDP0000120361, MDP0000692464, MDP0000305387, MDP0000280835, MDP0000333070, MDP0000212925, MDP0000055896,
MDP0000320163, MDP0000295589, MDP0000488071, MDP0000136302, MDP0000198536, MDP0000201797, MDP0000230606, MDP0000534210, MDP0000817646, MDP0000768248, MDP0000797064, MDP0000213950, MDP0000952041, MDP0000311914, MDP0000164687, MDP0000263654, MDP0000257258, MDP0000292188, MDP0000303241, MDP0000225255, MDP0000655602, MDP0000358555, MDP0000119988, MDP0000131960, MDP0000155328,
MDP0000946683, MDP0000124883, MDP0000184031, MDP0000248754, MDP0000178730, MDP0000263063, MDP0000120700, MDP0000311720, MDP0000124301, MDP0000182565, MDP0000129571, MDP0000870909, MDP0000283506, MDP0000137508, MDP0000130172, MDP0000235065, MDP0000354481, MDP0000266571, MDP0000184556, MDP0000123291, MDP0000136180, MDP0000148193, MDP0000845685, MDP0000292933, MDP0000359308,
MDP0000197117, MDP0000160256, MDP0000184014, MDP0000193908, MDP0000280233, MDP0000166523, MDP0000819080, MDP0000306213, MDP0000703913, MDP0000529238, MDP0000172052, MDP0000294867, MDP0000412069, MDP0000532005, MDP0000275142, MDP0000465343, MDP0000622335, MDP0000249190, MDP0000307569, MDP0000731976, MDP0000143600, MDP0000259153, MDP0000163211, MDP0000176579, MDP0000132875,
MDP0000285898, MDP0000950376, MDP0000282901, MDP0000465914, MDP0000291919, MDP0000573842, MDP0000330652, MDP0000242941, MDP0000165998, MDP0000124771, MDP0000770156, MDP0000233226, MDP0000817038, MDP0000577898, MDP0000144776, MDP0000908473, MDP0000133418, MDP0000192366, MDP0000153538, MDP0000185227, MDP0000126842, MDP0000178956, MDP0000373291, MDP0000216803, MDP0000282190,
MDP0000179437, MDP0000881503, MDP0000234700, MDP0000281765, MDP0000149070, MDP0000648548, MDP0000891627, MDP0000369216, MDP0000606482, MDP0000760376, MDP0000173535, MDP0000590964, MDP0000350386, MDP0000249644, MDP0000636177, MDP0000429824, MDP0000216878, MDP0000220793, MDP0000490694, MDP0000222454, MDP0000521460, MDP0000164296, MDP0000822956, MDP0000512850, MDP0000305859,
MDP0000149354, MDP0000150695, MDP0000437485, MDP0000036424, MDP0000591257, MDP0000141828, MDP0000197375, MDP0000198468, MDP0000226997, MDP0000164161, MDP0000299504, MDP0000138035, MDP0000128201, MDP0000709153, MDP0000927979, MDP0000601072, MDP0000337160, MDP0000277859, MDP0000266748, MDP0000320134, MDP0000225164, MDP0000228957, MDP0000284572, MDP0000222602, MDP0000077683,
MDP0000136290, MDP0000208514, MDP0000836786, MDP0000173002, MDP0000165646, MDP0000235571, MDP0000603396, MDP0000190560, MDP0000230991, MDP0000175028, MDP0000253399, MDP0000628100, MDP0000220374, MDP0000263183, MDP0000183807, MDP0000296229, MDP0000133792, MDP0000618411, MDP0000283921, MDP0000337774, MDP0000915810, MDP0000214784, MDP0000859313, MDP0000145009, MDP0000172013,
MDP0000171977, MDP0000195929, MDP0000144023, MDP0000194931, MDP0000249016, MDP0000268485, MDP0000148515, MDP0000204548, MDP0000687361, MDP0000277852, MDP0000140398, MDP0000306514, MDP0000139602, MDP0000245007, MDP0000489886, MDP0000120928, MDP0000216683, MDP0000186964, MDP0000253623, MDP0000177422, MDP0000198111, MDP0000206886, MDP0000530919, MDP0000196867, MDP0000119265,
MDP0000178582, MDP0000176006, MDP0000224677, MDP0000299240, MDP0000297798, MDP0000256376, MDP0000521251, MDP0000885773, MDP0000242420, MDP0000229015, MDP0000276462, MDP0000299955, MDP0000142288, MDP0000220960, MDP0000360808, MDP0000272342, MDP0000628982, MDP0000705890, MDP0000123549, MDP0000193731, MDP0000943296, MDP0000293270, MDP0000120761, MDP0000213570, MDP0000317541,
MDP0000306488, MDP0000224339, MDP0000186399, MDP0000534647, MDP0000272145, MDP0000119432, MDP0000305846, MDP0000382554, MDP0000633953, MDP0000165052, MDP0000218780, MDP0000271940, MDP0000833759, MDP0000280679, MDP0000408586, MDP0000217005, MDP0000128856, MDP0000595671, MDP0000260801, MDP0000306486, MDP0000062070, MDP0000902533, MDP0000187185, MDP0000204573, MDP0000354131,
MDP0000164913, MDP0000412988, MDP0000840364, MDP0000316757, MDP0000309189, MDP0000190008, MDP0000142893, MDP0000156617, MDP0000721855, MDP0000811595, MDP0000305204, MDP0000262733, MDP0000150314, MDP0000127633, MDP0000135288, MDP0000298337, MDP0000311735, MDP0000273076, MDP0000251874, MDP0000284713, MDP0000279643, MDP0000352426, MDP0000195583, MDP0000282921, MDP0000874482,
MDP0000514416, MDP0000495595, MDP0000153839, MDP0000120180, MDP0000300218, MDP0000234929, MDP0000752265, MDP0000266324, MDP0000861166, MDP0000257422, MDP0000160474, MDP0000269609, MDP0000262749, MDP0000871812, MDP0000769492, MDP0000163838, MDP0000318292, MDP0000005892, MDP0000237908, MDP0000221075, MDP0000596128, MDP0000223409, MDP0000143049, MDP0000152263, MDP0000193780,
MDP0000556834, MDP0000937252, MDP0000240327, MDP0000320140, MDP0000333348, MDP0000247915, MDP0000126821, MDP0000175542, MDP0000773491, MDP0000433599, MDP0000265310, MDP0000118824, MDP0000175610, MDP0000271044, MDP0000190237, MDP0000205795, MDP0000213799, MDP0000150245, MDP0000443290, MDP0000161246, MDP0000829242, MDP0000621193, MDP0000145197, MDP0000053083, MDP0000268632,
MDP0000431807, MDP0000264351, MDP0000316985, MDP0000162808, MDP0000212312, MDP0000351576, MDP0000288215, MDP0000637083, MDP0000310598, MDP0000181203, MDP0000260942, MDP0000830926, MDP0000134624, MDP0000532563, MDP0000283260, MDP0000948733, MDP0000305435, MDP0000121829, MDP0000358955, MDP0000915256, MDP0000252216, MDP0000127542, MDP0000212441, MDP0000250519, MDP0000206692,
MDP0000450792, MDP0000170800, MDP0000151113, MDP0000312394, MDP0000267266, MDP0000679622, MDP0000912059, MDP0000207215, MDP0000671523, MDP0000306453, MDP0000280632, MDP0000213014, MDP0000216428, MDP0000276257, MDP0000251604, MDP0000297336, MDP0000340653, MDP0000307668, MDP0000150033, MDP0000208171, MDP0000213893, MDP0000256723, MDP0000177077, MDP0000562114, MDP0000134002,
MDP0000301100, MDP0000282191, MDP0000222804, MDP0000150372, MDP0000203867, MDP0000378241, MDP0000249049, MDP0000198196, MDP0000199694, MDP0000702799, MDP0000272126, MDP0000171733, MDP0000020509, MDP0000164307, MDP0000199580, MDP0000391882, MDP0000177790, MDP0000205444, MDP0000229862, MDP0000167947, MDP0000164606, MDP0000878733, MDP0000311221, MDP0000278400, MDP0000287393,
MDP0000353053, MDP0000526808, MDP0000819112, MDP0000198698, MDP0000205955, MDP0000457587, MDP0000242008, MDP0000316587, MDP0000321157, MDP0000699055, MDP0000145695, MDP0000870438, MDP0000586136, MDP0000137826, MDP0000569693, MDP0000211550, MDP0000273188, MDP0000834570, MDP0000864046, MDP0000656961, MDP0000205649, MDP0000545900, MDP0000198079, MDP0000216079, MDP0000134936,
MDP0000401886, MDP0000188581, MDP0000269159, MDP0000455383, MDP0000340197, MDP0000228923, MDP0000358635, MDP0000134703, MDP0000712025, MDP0000265157, MDP0000346700, MDP0000403340, MDP0000275599, MDP0000413951, MDP0000290709, MDP0000231217, MDP0000205935, MDP0000869086, MDP0000185238, MDP0000239646, MDP0000205864, MDP0000267167, MDP0000168238, MDP0000193206, MDP0000679282,
MDP0000705325, MDP0000138887, MDP0000267409, MDP0000918095, MDP0000781178, MDP0000206199, MDP0000179039, MDP0000762971, MDP0000248901, MDP0000312352, MDP0000791364, MDP0000177220, MDP0000299987, MDP0000248319, MDP0000245451, MDP0000836785, MDP0000945028, MDP0000178516, MDP0000299718, MDP0000274477, MDP0000422279, MDP0000771242, MDP0000253714, MDP0000512727, MDP0000353547,
MDP0000802026, MDP0000129394, MDP0000360772, MDP0000120546, MDP0000241011, MDP0000122783, MDP0000838358, MDP0000217073, MDP0000264535, MDP0000286691, MDP0000176049, MDP0000620276, MDP0000568065, MDP0000173284, MDP0000200378, MDP0000589518, MDP0000764876, MDP0000389969, MDP0000561869, MDP0000204114, MDP0000281188, MDP0000157628, MDP0000903417, MDP0000256732, MDP0000297492,
MDP0000305545, MDP0000204530, MDP0000149068, MDP0000708895, MDP0000176019, MDP0000872914, MDP0000138855, MDP0000303447, MDP0000478049, MDP0000127798, MDP0000233737, MDP0000248668, MDP0000270660, MDP0000269664, MDP0000219539, MDP0000217220, MDP0000577562, MDP0000266550, MDP0000131356, MDP0000729669, MDP0000643607, MDP0000951389, MDP0000864970, MDP0000291936, MDP0000673272,
MDP0000929144, MDP0000300536, MDP0000230533, MDP0000273070, MDP0000216714, MDP0000242945, MDP0000135672, MDP0000652699, MDP0000319700, MDP0000139097, MDP0000185853, MDP0000303699, MDP0000470728, MDP0000158544, MDP0000167620, MDP0000894463, MDP0000245453, MDP0000135196, MDP0000531363, MDP0000623212, MDP0000194903, MDP0000273254, MDP0000855921, MDP0000650457, MDP0000628105,
MDP0000191284, MDP0000148081, MDP0000304516, MDP0000298965, MDP0000236501, MDP0000308548, MDP0000256005, MDP0000729522, MDP0000302183, MDP0000229908, MDP0000204402, MDP0000911665, MDP0000282169, MDP0000135968, MDP0000173375, MDP0000217124, MDP0000232390, MDP0000300611, MDP0000282848, MDP0000158010, MDP0000210279, MDP0000135570, MDP0000300652, MDP0000566567, MDP0000557551,
MDP0000268208, MDP0000306783, MDP0000153450, MDP0000392540, MDP0000205741, MDP0000347202, MDP0000576178, MDP0000359370, MDP0000274142, MDP0000223153, MDP0000313019, MDP0000205684, MDP0000173769, MDP0000234385, MDP0000573228, MDP0000370644, MDP0000209491, MDP0000725608, MDP0000306106, MDP0000669548, MDP0000882895, MDP0000630691, MDP0000162585, MDP0000286185, MDP0000144417,
MDP0000361103, MDP0000130420, MDP0000204390, MDP0000304298, MDP0000412237, MDP0000148289, MDP0000165729, MDP0000128794, MDP0000231846, MDP0000330325, MDP0000416986, MDP0000131486, MDP0000309461, MDP0000471605, MDP0000129331, MDP0000347407, MDP0000123172, MDP0000258035, MDP0000320695, MDP0000191730, MDP0000318891, MDP0000155744, MDP0000263715, MDP0000511046, MDP0000579628,
MDP0000201984, MDP0000229018, MDP0000139228, MDP0000256021, MDP0000143402, MDP0000129759, MDP0000279790, MDP0000196858, MDP0000237911, MDP0000261742, MDP0000496405, MDP0000420088, MDP0000319102, MDP0000306278, MDP0000512381, MDP0000253125, MDP0000145991, MDP0000202875, MDP0000206651, MDP0000870155, MDP0000388289, MDP0000222691, MDP0000622177, MDP0000428284, MDP0000144170,
MDP0000684605, MDP0000359086, MDP0000201907, MDP0000124941, MDP0000291659, MDP0000153869, MDP0000147384, MDP0000242191, MDP0000252067, MDP0000174826, MDP0000270258, MDP0000271302, MDP0000236820, MDP0000241058, MDP0000262916, MDP0000140679, MDP0000403482, MDP0000526363, MDP0000940888, MDP0000196593, MDP0000286582, MDP0000279647, MDP0000159599, MDP0000607972, MDP0000286198,
MDP0000263056, MDP0000669665, MDP0000311242, MDP0000368444, MDP0000171191, MDP0000308670, MDP0000951793, MDP0000445821, MDP0000297011, MDP0000532260, MDP0000952085, MDP0000631825, MDP0000190203, MDP0000648845, MDP0000754298, MDP0000261588, MDP0000298216, MDP0000606008, MDP0000130171, MDP0000204639, MDP0000192231, MDP0000249881, MDP0000299117, MDP0000384817, MDP0000290535,
MDP0000874713, MDP0000259734, MDP0000138669, MDP0000811430, MDP0000217662, MDP0000120381, MDP0000138268, MDP0000751443, MDP0000317823, MDP0000721019, MDP0000064909, MDP0000259633, MDP0000439897, MDP0000305940, MDP0000134109, MDP0000574451, MDP0000930978, MDP0000245564, MDP0000907700, MDP0000442479, MDP0000276691, MDP0000671495, MDP0000398415, MDP0000233467, MDP0000346695,
MDP0000626628, MDP0000193992, MDP0000719216, MDP0000676684, MDP0000146745, MDP0000668137, MDP0000263256, MDP0000169706, MDP0000159969, MDP0000859521, MDP0000321322, MDP0000299692, MDP0000346650, MDP0000489995, MDP0000128052, MDP0000149335, MDP0000615684, MDP0000140305, MDP0000258816, MDP0000208470, MDP0000150235, MDP0000302534, MDP0000216167, MDP0000320719, MDP0000140150,
MDP0000308069, MDP0000139807, MDP0000181026, MDP0000490463, MDP0000171142, MDP0000181297, MDP0000262452, MDP0000195053, MDP0000353636, MDP0000240534, MDP0000158451, MDP0000193040, MDP0000263172, MDP0000294429, MDP0000904058, MDP0000198964, MDP0000253239, MDP0000559225, MDP0000209454, MDP0000276748, MDP0000205019, MDP0000215192, MDP0000145724, MDP0000351592, MDP0000226648,
MDP0000365508, MDP0000323884, MDP0000315417, MDP0000263022, MDP0000173552, MDP0000126986, MDP0000264187, MDP0000139615, MDP0000444205, MDP0000248462, MDP0000884512, MDP0000295264, MDP0000231936, MDP0000169202, MDP0000150227, MDP0000197449, MDP0000683186, MDP0000206998, MDP0000317420, MDP0000234081, MDP0000154475, MDP0000200105, MDP0000219627, MDP0000303553, MDP0000180227,
MDP0000332155, MDP0000182452, MDP0000263999, MDP0000241183, MDP0000139992, MDP0000245910, MDP0000276233, MDP0000885842, MDP0000273230, MDP0000941928, MDP0000229355, MDP0000196915, MDP0000199819, MDP0000885182, MDP0000242900, MDP0000177522, MDP0000234487, MDP0000292576, MDP0000596814, MDP0000230041, MDP0000864658, MDP0000191118, MDP0000218957, MDP0000156273, MDP0000891753,
MDP0000227912, MDP0000708677, MDP0000307680, MDP0000299890, MDP0000227774, MDP0000230300, MDP0000187064, MDP0000296400, MDP0000266730, MDP0000882577, MDP0000283879, MDP0000203941, MDP0000243254, MDP0000234795, MDP0000228225, MDP0000417793, MDP0000313235, MDP0000219924, MDP0000750544, MDP0000322999, MDP0000243585, MDP0000151894, MDP0000127641, MDP0000296797, MDP0000146276,
MDP0000906138, MDP0000312131, MDP0000232389, MDP0000158213, MDP0000225218, MDP0000352312, MDP0000757787, MDP0000218643, MDP0000187147, MDP0000812223, MDP0000265089, MDP0000365682, MDP0000178506, MDP0000318054, MDP0000446222, MDP0000215780, MDP0000544967, MDP0000569994, MDP0000163824, MDP0000196909, MDP0000259313, MDP0000210032, MDP0000732172, MDP0000701077, MDP0000230767,
MDP0000497001, MDP0000719975, MDP0000264942, MDP0000941459, MDP0000451604, MDP0000210155, MDP0000195757, MDP0000318568, MDP0000643705, MDP0000164447, MDP0000083035, MDP0000144081, MDP0000135120, MDP0000282084, MDP0000845901, MDP0000133282, MDP0000355267, MDP0000165859, MDP0000827768, MDP0000256277, MDP0000353400, MDP0000214388, MDP0000122729, MDP0000201297, MDP0000674793,
MDP0000295824, MDP0000159765, MDP0000484960, MDP0000722827, MDP0000222474, MDP0000262923, MDP0000156049, MDP0000845392, MDP0000262910, MDP0000809893, MDP0000254883, MDP0000780012, MDP0000289353, MDP0000168545, MDP0000229858, MDP0000237587, MDP0000665342, MDP0000595470, MDP0000140336, MDP0000879957, MDP0000120252, MDP0000252505, MDP0000849106, MDP0000385730, MDP0000213431,
MDP0000203807, MDP0000292293, MDP0000187986, MDP0000255857, MDP0000927762, MDP0000187308, MDP0000792264, MDP0000273159, MDP0000284506, MDP0000812692, MDP0000207309, MDP0000296089, MDP0000158651, MDP0000307702, MDP0000403353, MDP0000935763, MDP0000197224, MDP0000136455, MDP0000163339, MDP0000171216, MDP0000352817, MDP0000153041, MDP0000712610, MDP0000297791, MDP0000312680,
MDP0000597279, MDP0000358246, MDP0000283111, MDP0000353392, MDP0000233281, MDP0000169569, MDP0000851946, MDP0000208620, MDP0000276670, MDP0000703897, MDP0000250722, MDP0000787725, MDP0000219444, MDP0000670737, MDP0000839371, MDP0000195089, MDP0000237909, MDP0000544659, MDP0000597906, MDP0000189527, MDP0000184219, MDP0000869396, MDP0000233347, MDP0000389902, MDP0000280766,
MDP0000171453, MDP0000172987, MDP0000299445, MDP0000774785, MDP0000154184, MDP0000287834, MDP0000231935, MDP0000149080, MDP0000186925, MDP0000503409, MDP0000937662, MDP0000346260, MDP0000184553, MDP0000145790, MDP0000942453, MDP0000272879, MDP0000175075, MDP0000632625, MDP0000339327, MDP0000883315, MDP0000202987, MDP0000488955, MDP0000847956, MDP0000768369, MDP0000285433,
MDP0000270416, MDP0000189780, MDP0000266669, MDP0000291848, MDP0000169869, MDP0000140106, MDP0000119341, MDP0000148882, MDP0000265636, MDP0000331309, MDP0000245204, MDP0000212459, MDP0000290031, MDP0000046658, MDP0000887805, MDP0000202919, MDP0000245640, MDP0000182143, MDP0000146133, MDP0000174326, MDP0000206816, MDP0000136416, MDP0000161206, MDP0000167286, MDP0000246975,
MDP0000451407, MDP0000124935, MDP0000197715, MDP0000601364, MDP0000505439, MDP0000543964, MDP0000352140, MDP0000397744, MDP0000282020, MDP0000604089, MDP0000305630, MDP0000632148, MDP0000904421, MDP0000264098, MDP0000620281, MDP0000274955, MDP0000316959, MDP0000252903, MDP0000252919, MDP0000638752, MDP0000359001, MDP0000198880, MDP0000180236, MDP0000119433, MDP0000200733,
MDP0000249666, MDP0000319948, MDP0000859227, MDP0000262699, MDP0000196774, MDP0000198818, MDP0000304945, MDP0000295739, MDP0000602556, MDP0000141136, MDP0000085418, MDP0000830225, MDP0000237129, MDP0000867275, MDP0000217467, MDP0000572867, MDP0000239214, MDP0000264736, MDP0000255099, MDP0000184940, MDP0000320505, MDP0000432404, MDP0000308517, MDP0000310368, MDP0000920870,
MDP0000202328, MDP0000141380, MDP0000369620, MDP0000212471, MDP0000865078, MDP0000290560, MDP0000186423, MDP0000228573, MDP0000154892, MDP0000485508, MDP0000356228, MDP0000200425, MDP0000834121, MDP0000786801, MDP0000882091, MDP0000479177, MDP0000637622, MDP0000158815, MDP0000125254, MDP0000231722, MDP0000587702, MDP0000385628, MDP0000137355, MDP0000318499, MDP0000282628,
MDP0000125801, MDP0000397274, MDP0000421116, MDP0000256000, MDP0000312505, MDP0000272336, MDP0000358952, MDP0000557254, MDP0000320114, MDP0000180888, MDP0000180449, MDP0000167788, MDP0000478174, MDP0000214237, MDP0000943030, MDP0000332859, MDP0000878605, MDP0000125010, MDP0000300669, MDP0000665063, MDP0000150878, MDP0000861485, MDP0000325964, MDP0000224851, MDP0000345606,
MDP0000594906, MDP0000132610, MDP0000219549, MDP0000238953, MDP0000656330, MDP0000495007, MDP0000288702, MDP0000266305, MDP0000535372, MDP0000258329, MDP0000644076, MDP0000266757, MDP0000291221, MDP0000186366, MDP0000587089, MDP0000462097, MDP0000224111, MDP0000272394, MDP0000573478, MDP0000559798, MDP0000416692, MDP0000137872, MDP0000903858, MDP0000123143, MDP0000940411,
MDP0000230425, MDP0000859087, MDP0000319966, MDP0000684830, MDP0000301908, MDP0000144822, MDP0000158302, MDP0000318992, MDP0000691742, MDP0000120934, MDP0000304964, MDP0000085416, MDP0000480140, MDP0000403162, MDP0000176124, MDP0000221126, MDP0000321436, MDP0000282505, MDP0000120536, MDP0000136709, MDP0000348107, MDP0000244133, MDP0000436155, MDP0000179669, MDP0000181076,
MDP0000488537, MDP0000249510, MDP0000151539, MDP0000771031, MDP0000213846, MDP0000120253, MDP0000303126, MDP0000319453, MDP0000865687, MDP0000167633, MDP0000386504, MDP0000798289, MDP0000196574, MDP0000133211, MDP0000352240, MDP0000299959, MDP0000852479, MDP0000724004, MDP0000497335, MDP0000395832, MDP0000166471, MDP0000153032, MDP0000646401, MDP0000376952, MDP0000824664,
MDP0000293815, MDP0000623905, MDP0000222672, MDP0000524677, MDP0000169771, MDP0000575394, MDP0000204487, MDP0000538670, MDP0000895659, MDP0000218166, MDP0000532177, MDP0000239167, MDP0000301034, MDP0000258498, MDP0000164829, MDP0000221357, MDP0000838058, MDP0000143659, MDP0000215675, MDP0000191652, MDP0000217330, MDP0000160050, MDP0000212032, MDP0000184159, MDP0000296463,
MDP0000202726, MDP0000236430, MDP0000306587, MDP0000237112, MDP0000226874, MDP0000286449, MDP0000143757, MDP0000568145, MDP0000612456, MDP0000194017, MDP0000176629, MDP0000263230, MDP0000350710, MDP0000159358, MDP0000301436, MDP0000941173, MDP0000138811, MDP0000364275, MDP0000220037, MDP0000183229, MDP0000775188, MDP0000858803, MDP0000240515, MDP0000153410, MDP0000132535,
MDP0000805547, MDP0000277388, MDP0000230346, MDP0000921132, MDP0000223871, MDP0000304188, MDP0000920052, MDP0000861752, MDP0000252585, MDP0000904634, MDP0000166197, MDP0000175730, MDP0000435971, MDP0000257820, MDP0000112940, MDP0000869939, MDP0000545581, MDP0000230855, MDP0000359388, MDP0000284042, MDP0000370964, MDP0000309575, MDP0000603303, MDP0000157974, MDP0000119813,
MDP0000200895, MDP0000232165, MDP0000139577, MDP0000247976, MDP0000210048, MDP0000242097, MDP0000199288, MDP0000725188, MDP0000303955, MDP0000258972, MDP0000465593, MDP0000125143, MDP0000204707, MDP0000240009, MDP0000152563, MDP0000668705, MDP0000180381, MDP0000127842, MDP0000188040, MDP0000370307, MDP0000926492, MDP0000137941, MDP0000796160, MDP0000311885, MDP0000933305,
MDP0000437055, MDP0000146509, MDP0000498653, MDP0000334081, MDP0000660492, MDP0000350057, MDP0000793733, MDP0000695359, MDP0000676168, MDP0000298393, MDP0000176578, MDP0000320707, MDP0000288350, MDP0000122544, MDP0000940496, MDP0000381157, MDP0000784294, MDP0000215662, MDP0000381936, MDP0000597812, MDP0000775949, MDP0000120025, MDP0000150525, MDP0000137117, MDP0000181626,
MDP0000759850, MDP0000676443, MDP0000283036, MDP0000455851, MDP0000422586, MDP0000169028, MDP0000283650, MDP0000191741, MDP0000250524, MDP0000894015, MDP0000136723, MDP0000621119, MDP0000241142, MDP0000197003, MDP0000262390, MDP0000182583, MDP0000166028, MDP0000302827, MDP0000312969, MDP0000307559, MDP0000820373, MDP0000192034, MDP0000222633, MDP0000301472, MDP0000277027,
MDP0000282658, MDP0000422690, MDP0000210939, MDP0000683486, MDP0000187856, MDP0000871273, MDP0000206858, MDP0000537236, MDP0000345985, MDP0000010619, MDP0000199681, MDP0000740523, MDP0000199442, MDP0000263658, MDP0000343219, MDP0000254317, MDP0000819881, MDP0000155725, MDP0000422870, MDP0000257968, MDP0000353395, MDP0000691977, MDP0000122800, MDP0000317524, MDP0000845065,
MDP0000828015, MDP0000283652, MDP0000140678, MDP0000173593, MDP0000915623, MDP0000458351, MDP0000268725, MDP0000753788, MDP0000224150, MDP0000140980, MDP0000269595, MDP0000797088, MDP0000213649, MDP0000184989, MDP0000252965, MDP0000157852, MDP0000201574, MDP0000243444, MDP0000153630, MDP0000316637, MDP0000158855, MDP0000187572, MDP0000140959, MDP0000246568, MDP0000191452,
MDP0000200674, MDP0000242294, MDP0000171111, MDP0000578465, MDP0000200985, MDP0000289511, MDP0000365507, MDP0000119014, MDP0000144525, MDP0000320276, MDP0000301275, MDP0000195609, MDP0000160704, MDP0000142371, MDP0000912256, MDP0000475945, MDP0000137551, MDP0000796508, MDP0000165831, MDP0000275030, MDP0000344243, MDP0000269763, MDP0000161957, MDP0000196499, MDP0000177861,
MDP0000198262, MDP0000330630, MDP0000801999, MDP0000290625, MDP0000162566, MDP0000343187, MDP0000200150, MDP0000301999, MDP0000189794, MDP0000140042, MDP0000157003, MDP0000829294, MDP0000248376, MDP0000782313
